A KEGG organism pathway
Organism: Shewanella zhangzhouensis (Prokaryotes > Bacteria > other Gammaproteobacteria > Shewanella)
The steps and any description are KEGG's general ones. This genome's genes are matched to them by orthology.

Reaction sequence 1
(1) Acetyl-[acyl-carrier protein] + Malonyl-[acyl-carrier protein] => Acetoacetyl-[acp]. Acetyl-[acyl-carrier protein] + Malonyl-[acyl-carrier protein] <=> Acetoacetyl-[acp] + CO2 + Acyl-carrier protein (R04355, EC 2.3.1.179, 2.3.1.41). Catalysed by 3-oxoacyl-[acyl-carrier-protein] synthase I: fabB (K0H63_12040), K0H63_18550; 3-oxoacyl-[acyl-carrier-protein] synthase II: fabF (K0H63_11120), K0H63_18565.
(2) Acetoacetyl-[acp] <=> (3R)-3-Hydroxybutanoyl-[acyl-carrier protein]. (3R)-3-Hydroxybutanoyl-[acyl-carrier protein] + NADP+ <=> Acetoacetyl-[acp] + NADPH + H+ (R04533, EC 1.1.1.100). Catalysed by 3-oxoacyl-[acyl-carrier protein] reductase: K0H63_07405, fabG (K0H63_11130), K0H63_18560.
(3) (3R)-3-Hydroxybutanoyl-[acyl-carrier protein] <=> But-2-enoyl-[acyl-carrier protein]. (3R)-3-Hydroxybutanoyl-[acyl-carrier protein] <=> But-2-enoyl-[acyl-carrier protein] + H2O (R04428, EC 4.2.1.59). Catalysed by 3-hydroxyacyl-[acyl-carrier protein] dehydratase / trans-2-decenoyl-[acyl-carrier protein] isomerase: fabA (K0H63_08600); 3-hydroxyacyl-[acyl-carrier-protein] dehydratase: fabZ (K0H63_06260).
(4) But-2-enoyl-[acyl-carrier protein] <=> Butyryl-[acp]. Butyryl-[acp] + NAD+ <=> But-2-enoyl-[acyl-carrier protein] + NADH + H+ (R04429, EC 1.3.1.9). Catalysed by enoyl-[acyl-carrier protein] reductase / trans-2-enoyl-CoA reductase (NAD+): K0H63_06680.
(5) Butyryl-[acp] + Malonyl-[acyl-carrier protein] => 3-Oxohexanoyl-[acp]. Butyryl-[acp] + Malonyl-[acyl-carrier protein] <=> 3-Oxohexanoyl-[acp] + CO2 + Acyl-carrier protein (R04952, EC 2.3.1.179, 2.3.1.41). Catalysed by 3-oxoacyl-[acyl-carrier-protein] synthase I: fabB, K0H63_18550; 3-oxoacyl-[acyl-carrier-protein] synthase II: fabF, K0H63_18565.
(6) 3-Oxohexanoyl-[acp] <=> (3R)-3-Hydroxyhexanoyl-[acyl-carrier protein]. (3R)-3-Hydroxyhexanoyl-[acyl-carrier protein] + NADP+ <=> 3-Oxohexanoyl-[acp] + NADPH + H+ (R04953, EC 1.1.1.100). Catalysed by 3-oxoacyl-[acyl-carrier protein] reductase: K0H63_07405, fabG, K0H63_18560.
(7) (3R)-3-Hydroxyhexanoyl-[acyl-carrier protein] <=> trans-Hex-2-enoyl-[acp]. (3R)-3-Hydroxyhexanoyl-[acyl-carrier protein] <=> trans-Hex-2-enoyl-[acp] + H2O (R04954, EC 4.2.1.59). Catalysed by 3-hydroxyacyl-[acyl-carrier protein] dehydratase / trans-2-decenoyl-[acyl-carrier protein] isomerase: fabA; 3-hydroxyacyl-[acyl-carrier-protein] dehydratase: fabZ.
(8) trans-Hex-2-enoyl-[acp] <=> Hexanoyl-[acp]. Hexanoyl-[acp] + NAD+ <=> trans-Hex-2-enoyl-[acp] + NADH + H+ (R04955, EC 1.3.1.9). Catalysed by enoyl-[acyl-carrier protein] reductase / trans-2-enoyl-CoA reductase (NAD+): K0H63_06680.
(9) Hexanoyl-[acp] + Malonyl-[acyl-carrier protein] => 3-Oxooctanoyl-[acp]. Hexanoyl-[acp] + Malonyl-[acyl-carrier protein] <=> 3-Oxooctanoyl-[acp] + CO2 + Acyl-carrier protein (R04957, EC 2.3.1.179, 2.3.1.41). Catalysed by 3-oxoacyl-[acyl-carrier-protein] synthase I: fabB, K0H63_18550; 3-oxoacyl-[acyl-carrier-protein] synthase II: fabF, K0H63_18565.
(10) 3-Oxooctanoyl-[acp] <=> (3R)-3-Hydroxyoctanoyl-[acyl-carrier protein]. (3R)-3-Hydroxyoctanoyl-[acyl-carrier protein] + NADP+ <=> 3-Oxooctanoyl-[acp] + NADPH + H+ (R04536, EC 1.1.1.100). Catalysed by 3-oxoacyl-[acyl-carrier protein] reductase: K0H63_07405, fabG, K0H63_18560.
(11) (3R)-3-Hydroxyoctanoyl-[acyl-carrier protein] <=> trans-Oct-2-enoyl-[acp]. (3R)-3-Hydroxyoctanoyl-[acyl-carrier protein] <=> trans-Oct-2-enoyl-[acp] + H2O (R04537, EC 4.2.1.59). Catalysed by 3-hydroxyacyl-[acyl-carrier protein] dehydratase / trans-2-decenoyl-[acyl-carrier protein] isomerase: fabA; 3-hydroxyacyl-[acyl-carrier-protein] dehydratase: fabZ.
(12) trans-Oct-2-enoyl-[acp] <=> Octanoyl-[acp]. Octanoyl-[acp] + NAD+ <=> trans-Oct-2-enoyl-[acp] + NADH + H+ (R04958, EC 1.3.1.9). Catalysed by enoyl-[acyl-carrier protein] reductase / trans-2-enoyl-CoA reductase (NAD+): K0H63_06680.
(13) Octanoyl-[acp] + Malonyl-[acyl-carrier protein] => 3-Oxodecanoyl-[acp]. Octanoyl-[acp] + Malonyl-[acyl-carrier protein] <=> 3-Oxodecanoyl-[acp] + CO2 + Acyl-carrier protein (R04960, EC 2.3.1.179, 2.3.1.41). Catalysed by 3-oxoacyl-[acyl-carrier-protein] synthase I: fabB, K0H63_18550; 3-oxoacyl-[acyl-carrier-protein] synthase II: fabF, K0H63_18565.
(14) 3-Oxodecanoyl-[acp] <=> (3R)-3-Hydroxydecanoyl-[acyl-carrier protein]. (3R)-3-Hydroxydecanoyl-[acyl-carrier protein] + NADP+ <=> 3-Oxodecanoyl-[acp] + NADPH (R04534, EC 1.1.1.100). Catalysed by 3-oxoacyl-[acyl-carrier protein] reductase: K0H63_07405, fabG, K0H63_18560.
(15) (3R)-3-Hydroxydecanoyl-[acyl-carrier protein] <=> trans-Dec-2-enoyl-[acp]. (3R)-3-Hydroxydecanoyl-[acyl-carrier protein] <=> trans-Dec-2-enoyl-[acp] + H2O (R04535, EC 4.2.1.59). Catalysed by 3-hydroxyacyl-[acyl-carrier protein] dehydratase / trans-2-decenoyl-[acyl-carrier protein] isomerase: fabA; 3-hydroxyacyl-[acyl-carrier-protein] dehydratase: fabZ.
(16) trans-Dec-2-enoyl-[acp] <=> Decanoyl-[acp]. Decanoyl-[acp] + NAD+ <=> trans-Dec-2-enoyl-[acp] + NADH + H+ (R04961, EC 1.3.1.9). Catalysed by enoyl-[acyl-carrier protein] reductase / trans-2-enoyl-CoA reductase (NAD+): K0H63_06680.
(17) Decanoyl-[acp] + Malonyl-[acyl-carrier protein] => 3-Oxododecanoyl-[acp]. Decanoyl-[acp] + Malonyl-[acyl-carrier protein] <=> 3-Oxododecanoyl-[acp] + CO2 + Acyl-carrier protein (R04963, EC 2.3.1.179, 2.3.1.41). Catalysed by 3-oxoacyl-[acyl-carrier-protein] synthase I: fabB, K0H63_18550; 3-oxoacyl-[acyl-carrier-protein] synthase II: fabF, K0H63_18565.
(18) 3-Oxododecanoyl-[acp] <=> (3R)-3-Hydroxydodecanoyl-[acyl-carrier protein]. (3R)-3-Hydroxydodecanoyl-[acyl-carrier protein] + NADP+ <=> 3-Oxododecanoyl-[acp] + NADPH + H+ (R04964, EC 1.1.1.100). Catalysed by 3-oxoacyl-[acyl-carrier protein] reductase: K0H63_07405, fabG, K0H63_18560.
(19) (3R)-3-Hydroxydodecanoyl-[acyl-carrier protein] <=> trans-Dodec-2-enoyl-[acp]. (3R)-3-Hydroxydodecanoyl-[acyl-carrier protein] <=> trans-Dodec-2-enoyl-[acp] + H2O (R04965, EC 4.2.1.59). Catalysed by 3-hydroxyacyl-[acyl-carrier protein] dehydratase / trans-2-decenoyl-[acyl-carrier protein] isomerase: fabA; 3-hydroxyacyl-[acyl-carrier-protein] dehydratase: fabZ.
(20) trans-Dodec-2-enoyl-[acp] <=> Dodecanoyl-[acyl-carrier protein]. Dodecanoyl-[acyl-carrier protein] + NAD+ <=> trans-Dodec-2-enoyl-[acp] + NADH + H+ (R04724, EC 1.3.1.9). Catalysed by enoyl-[acyl-carrier protein] reductase / trans-2-enoyl-CoA reductase (NAD+): K0H63_06680.
(21) Dodecanoyl-[acyl-carrier protein] + Malonyl-[acyl-carrier protein] => 3-Oxotetradecanoyl-[acp]. Dodecanoyl-[acyl-carrier protein] + Malonyl-[acyl-carrier protein] <=> 3-Oxotetradecanoyl-[acp] + CO2 + Acyl-carrier protein (R04726, EC 2.3.1.179, 2.3.1.41). Catalysed by 3-oxoacyl-[acyl-carrier-protein] synthase I: fabB, K0H63_18550; 3-oxoacyl-[acyl-carrier-protein] synthase II: fabF, K0H63_18565.
(22) 3-Oxotetradecanoyl-[acp] <=> (3R)-3-Hydroxytetradecanoyl-[acyl-carrier protein]. (3R)-3-Hydroxytetradecanoyl-[acyl-carrier protein] + NADP+ <=> 3-Oxotetradecanoyl-[acp] + NADPH + H+ (R04566, EC 1.1.1.100). Catalysed by 3-oxoacyl-[acyl-carrier protein] reductase: K0H63_07405, fabG, K0H63_18560.
(23) (3R)-3-Hydroxytetradecanoyl-[acyl-carrier protein] <=> trans-Tetradec-2-enoyl-[acp]. (3R)-3-Hydroxytetradecanoyl-[acyl-carrier protein] <=> trans-Tetradec-2-enoyl-[acp] + H2O (R04568, EC 4.2.1.59). Catalysed by 3-hydroxyacyl-[acyl-carrier protein] dehydratase / trans-2-decenoyl-[acyl-carrier protein] isomerase: fabA; 3-hydroxyacyl-[acyl-carrier-protein] dehydratase: fabZ.
(24) trans-Tetradec-2-enoyl-[acp] <=> Tetradecanoyl-[acp]. Tetradecanoyl-[acp] + NAD+ <=> trans-Tetradec-2-enoyl-[acp] + NADH + H+ (R04966, EC 1.3.1.9). Catalysed by enoyl-[acyl-carrier protein] reductase / trans-2-enoyl-CoA reductase (NAD+): K0H63_06680.
(25) Tetradecanoyl-[acp] + Malonyl-[acyl-carrier protein] => 3-Oxohexadecanoyl-[acp]. Tetradecanoyl-[acp] + Malonyl-[acyl-carrier protein] <=> 3-Oxohexadecanoyl-[acp] + CO2 + Acyl-carrier protein (R04968, EC 2.3.1.179, 2.3.1.41). Catalysed by 3-oxoacyl-[acyl-carrier-protein] synthase I: fabB, K0H63_18550; 3-oxoacyl-[acyl-carrier-protein] synthase II: fabF, K0H63_18565.
(26) 3-Oxohexadecanoyl-[acp] <=> (3R)-3-Hydroxypalmitoyl-[acyl-carrier protein]. (3R)-3-Hydroxypalmitoyl-[acyl-carrier protein] + NADP+ <=> 3-Oxohexadecanoyl-[acp] + NADPH + H+ (R04543, EC 1.1.1.100). Catalysed by 3-oxoacyl-[acyl-carrier protein] reductase: K0H63_07405, fabG, K0H63_18560.
(27) (3R)-3-Hydroxypalmitoyl-[acyl-carrier protein] <=> trans-Hexadec-2-enoyl-[acp]. (3R)-3-Hydroxypalmitoyl-[acyl-carrier protein] <=> trans-Hexadec-2-enoyl-[acp] + H2O (R04544, EC 4.2.1.59). Catalysed by 3-hydroxyacyl-[acyl-carrier protein] dehydratase / trans-2-decenoyl-[acyl-carrier protein] isomerase: fabA; 3-hydroxyacyl-[acyl-carrier-protein] dehydratase: fabZ.
(28) trans-Hexadec-2-enoyl-[acp] <=> Hexadecanoyl-[acp]. Hexadecanoyl-[acp] + NAD+ <=> trans-Hexadec-2-enoyl-[acp] + NADH + H+ (R04969, EC 1.3.1.9). Catalysed by enoyl-[acyl-carrier protein] reductase / trans-2-enoyl-CoA reductase (NAD+): K0H63_06680.

Reaction sequence 2 (genes listed for only part of it)
(1) Acetyl-CoA <=> Malonyl-CoA. ATP + Acetyl-CoA + HCO3- <=> ADP + Orthophosphate + Malonyl-CoA (R00742, EC 6.4.1.2). Catalysed by acetyl-CoA carboxylase, biotin carboxylase subunit: K0H63_17480; acetyl-CoA carboxylase biotin carboxyl carrier protein: accB (K0H63_17475).
(2) Malonyl-CoA => Malonyl-[acyl-carrier protein]. Malonyl-CoA + Acyl-carrier protein <=> CoA + Malonyl-[acyl-carrier protein] (R01626, EC 2.3.1.39). Catalysed by [acyl-carrier-protein] S-malonyltransferase: fabD (K0H63_11135).
(3) From the substrate of step 1: Acetyl-CoA => Acetyl-[acyl-carrier protein]. Reaction R01624. No gene is listed for this step.
(4) Acetyl-[acyl-carrier protein] + Malonyl-[acyl-carrier protein] => Acetoacetyl-[acp]. Reaction R04355 (fabB, K0H63_18550, fabF, K0H63_18565), as in step 1 of reaction sequence 1.
- Alternative to steps 3-4: Acetyl-CoA + Malonyl-[acyl-carrier protein] => Acetoacetyl-[acp]. Acetyl-CoA + Malonyl-[acyl-carrier protein] <=> Acetoacetyl-[acp] + CoA + CO2 (R10707, EC 2.3.1.180). Catalysed by 3-oxoacyl-[acyl-carrier-protein] synthase III: K0H63_08150, K0H63_11140.

Further reactions
- Hexadecanoic acid => Palmitoyl-CoA. ATP + Hexadecanoic acid + CoA <=> AMP + Palmitoyl-CoA + Diphosphate (R01280, EC 6.2.1.3). Catalysed by long-chain-fatty-acid---CoA ligase: K0H63_01390, fadD (K0H63_10900), K0H63_15930, K0H63_19490.
- Acyl-[acyl-carrier protein] + Malonyl-[acyl-carrier protein] => 3-Oxoacyl-[acyl-carrier protein]. Acyl-[acyl-carrier protein] + Malonyl-[acyl-carrier protein] <=> 3-Oxoacyl-[acyl-carrier protein] + CO2 + Acyl-carrier protein (R02768, EC 2.3.1.179, 2.3.1.41). Catalysed by 3-oxoacyl-[acyl-carrier-protein] synthase I: fabB, K0H63_18550; 3-oxoacyl-[acyl-carrier-protein] synthase II: fabF, K0H63_18565.
- 3-Oxoacyl-[acyl-carrier protein] <=> (3R)-3-Hydroxyacyl-[acyl-carrier protein]. (3R)-3-Hydroxyacyl-[acyl-carrier protein] + NADP+ <=> 3-Oxoacyl-[acyl-carrier protein] + NADPH + H+ (R02767, EC 1.1.1.100). Catalysed by 3-oxoacyl-[acyl-carrier protein] reductase: K0H63_07405, fabG, K0H63_18560.
- (3R)-3-Hydroxyacyl-[acyl-carrier protein] <=> trans-2,3-Dehydroacyl-[acyl-carrier protein]. (3R)-3-Hydroxyacyl-[acyl-carrier protein] <=> trans-2,3-Dehydroacyl-[acyl-carrier protein] + H2O (R10208, EC 4.2.1.59). Catalysed by 3-hydroxyacyl-[acyl-carrier protein] dehydratase / trans-2-decenoyl-[acyl-carrier protein] isomerase: fabA; 3-hydroxyacyl-[acyl-carrier-protein] dehydratase: fabZ.
- trans-2,3-Dehydroacyl-[acyl-carrier protein] <=> Acyl-[acyl-carrier protein]. Acyl-[acyl-carrier protein] + NAD+ <=> trans-2,3-Dehydroacyl-[acyl-carrier protein] + NADH + H+ (R01403, EC 1.3.1.9). Catalysed by enoyl-[acyl-carrier protein] reductase / trans-2-enoyl-CoA reductase (NAD+): K0H63_06680.
- Hexadecanoyl-[acp] + Malonyl-[acyl-carrier protein] => 3-Oxostearoyl-[acp]. Hexadecanoyl-[acp] + Malonyl-[acyl-carrier protein] <=> 3-Oxostearoyl-[acp] + Acyl-carrier protein + CO2 (R07762, EC 2.3.1.179, 2.3.1.41). Catalysed by 3-oxoacyl-[acyl-carrier-protein] synthase I: fabB, K0H63_18550; 3-oxoacyl-[acyl-carrier-protein] synthase II: fabF, K0H63_18565.
- 3-Oxostearoyl-[acp] <=> (3R)-3-Hydroxyoctadecanoyl-[acyl-carrier protein]. 3-Oxostearoyl-[acp] + NADPH + H+ <=> (3R)-3-Hydroxyoctadecanoyl-[acyl-carrier protein] + NADP+ (R07763, EC 1.1.1.100). Catalysed by 3-oxoacyl-[acyl-carrier protein] reductase: K0H63_07405, fabG, K0H63_18560.
- (3R)-3-Hydroxyoctadecanoyl-[acyl-carrier protein] <=> (2E)-Octadecenoyl-[acp]. (3R)-3-Hydroxyoctadecanoyl-[acyl-carrier protein] <=> (2E)-Octadecenoyl-[acp] + H2O (R07764, EC 2.3.1.-, 4.2.1.-). Catalysed by 3-hydroxyacyl-[acyl-carrier-protein] dehydratase: fabZ.
- trans-Dec-2-enoyl-[acp] <=> cis-Dec-3-enoyl-[acp] (R07639, EC 5.3.3.14). Catalysed by 3-hydroxyacyl-[acyl-carrier protein] dehydratase / trans-2-decenoyl-[acyl-carrier protein] isomerase: fabA.
- Long-chain fatty acid => Long-chain acyl-CoA. ATP + Long-chain fatty acid + CoA <=> AMP + Diphosphate + Long-chain acyl-CoA (R00390, EC 6.2.1.3). Catalysed by long-chain-fatty-acid---CoA ligase: K0H63_01390, fadD, K0H63_15930, K0H63_19490.

Other genes on the map
- acpP (K0H63_11125): acyl carrier protein [K02078]
- K0H63_18490: acyl carrier protein [K02078]
- K0H63_18495: acyl carrier protein [K02078]

Compounds on the reference map, across all species
Acetyl-CoA; Malonyl-CoA; Palmitoyl-CoA; Acyl-[acyl-carrier protein]; Acyl-carrier protein; Hexadecanoic acid; Malonate; Long-chain fatty acid; 3-Oxoacyl-[acyl-carrier protein]; trans-2,3-Dehydroacyl-[acyl-carrier protein]; (9Z)-Octadecenoic acid; Oleoyl-[acyl-carrier protein]; Malonyl-[acyl-carrier protein]; (3R)-3-Hydroxyacyl-[acyl-carrier protein]; Octadecanoic acid; Decanoic acid; Dodecanoic acid; Long-chain acyl-CoA; Acetyl-[acyl-carrier protein]; Octadecanoyl-[acyl-carrier protein]; cis-Dec-3-enoyl-[acp]; But-2-enoyl-[acyl-carrier protein]; (3R)-3-Hydroxybutanoyl-[acyl-carrier protein]; (3R)-3-Hydroxydecanoyl-[acyl-carrier protein]; (3R)-3-Hydroxyoctanoyl-[acyl-carrier protein]; (3R)-3-Hydroxypalmitoyl-[acyl-carrier protein]; (3R)-3-Hydroxytetradecanoyl-[acyl-carrier protein]; Dodecanoyl-[acyl-carrier protein]; Acetoacetyl-[acp]; Butyryl-[acp]; 3-Oxohexanoyl-[acp]; (3R)-3-Hydroxyhexanoyl-[acyl-carrier protein]; trans-Hex-2-enoyl-[acp]; Hexanoyl-[acp]; 3-Oxooctanoyl-[acp]; trans-Oct-2-enoyl-[acp]; Octanoyl-[acp]; 3-Oxodecanoyl-[acp]; trans-Dec-2-enoyl-[acp]; Decanoyl-[acp]; 3-Oxododecanoyl-[acp]; (3R)-3-Hydroxydodecanoyl-[acyl-carrier protein]; trans-Dodec-2-enoyl-[acp]; 3-Oxotetradecanoyl-[acp]; trans-Tetradec-2-enoyl-[acp]; Tetradecanoyl-[acp]; 3-Oxohexadecanoyl-[acp]; trans-Hexadec-2-enoyl-[acp]; Hexadecanoyl-[acp]; Octanoic acid; Tetradecanoic acid; (9Z)-Hexadecenoic acid; 3-Oxostearoyl-[acp]; (3R)-3-Hydroxyoctadecanoyl-[acyl-carrier protein]; (2E)-Octadecenoyl-[acp]; Hexadecenoyl-[acyl-carrier protein]; Long-chain acyl-[acyl-carrier protein]; n-7 Unsaturated acyl-[acyl-carrier protein]

This pathway is Fatty acid biosynthesis - Shewanella zhangzhouensis.
KEGG pathway szh00061
Class: Metabolism > Lipid metabolism

Modules complete in this genome
- beta-Oxidation, acyl-CoA synthesis (M00086)
- Fatty acid biosynthesis, elongation (M00083)

Related pathways
- Citrate cycle (TCA cycle); Fatty acid degradation; beta-Alanine metabolism; Glycerolipid metabolism; Glycerophospholipid metabolism; Pyruvate metabolism; Lipoic acid metabolism
